Organism: Bos taurus

Inferred computationally, by protein orthology, from the curated human pathway; names of forms and residue numbers follow that pathway's proteins.

Steps in order:

Step 1: Cleavage of ERBB4m80 by gamma-scretase complex
Reaction: ERBB4m80 [plasma membrane] → E4ICD [cytosol]
Catalysed by: gamma-secretase complex [plasma membrane], endopeptidase activity
Where:
  ERBB4m80 = any of ERBB4jmAcyt1m80 dimer, ERBB4jmAcyt2m80 dimer
  ERBB4jmAcyt1m80 dimer = complex of 2 phospho-ERBB4jmAcyt1m80 (ERBB4)
  phospho-ERBB4jmAcyt1m80 (ERBB4): with O4'-phospho-L-tyrosine at 1056, O4'-phospho-L-tyrosine at 1188, O4'-phospho-L-tyrosine at 1242
  ERBB4jmAcyt2m80 dimer = complex of 2 phospho-ERBB4jmAcyt2m80 (ERBB4)
  phospho-ERBB4jmAcyt2m80 (ERBB4): with O4'-phospho-L-tyrosine at 1172, O4'-phospho-L-tyrosine at 1226
  E4ICD = any of ERBB4jmAcyt1s80 dimer, ERBB4jmAcyt2s80 dimer
  ERBB4jmAcyt1s80 dimer = complex of 2 phospho-ERBB4jmAcyt1s80 (ERBB4)
  phospho-ERBB4jmAcyt1s80 (ERBB4): with O4'-phospho-L-tyrosine at 1056, O4'-phospho-L-tyrosine at 1188, O4'-phospho-L-tyrosine at 1242
  ERBB4jmAcyt2s80 dimer = complex of 2 phospho-ERBB4jmAcyt2s80 (ERBB4)
  phospho-ERBB4jmAcyt2s80 (ERBB4): with O4'-phospho-L-tyrosine at 1172, O4'-phospho-L-tyrosine at 1226
  gamma-secretase complex = complex of PSEN, NCSTN, PSENEN, APH-1
  PSEN = any of PSEN2, PSEN1
  PSEN2 = complex of PSEN2(298-448), PSEN2(1-297)
  PSEN1 = complex of PSEN1(299-467), PSEN1(1-298)
  APH-1 = any of APH1B, APH1A
PMID: 11679632
Followed by: step 4, step 8, step 2, step 6, step 9

Step 2: Translocation of ERBB4s80 to the nucleus
Reaction: E4ICD [cytosol] → ERBB4s80 [nucleoplasm]
Inhibitors (-): ERBB4s80:MyrG-p-Y419-SRC [plasma membrane]
Where:
  ERBB4s80 = any of ERBB4jmAcyt1s80 dimer, ERBB4jmAcyt2s80 dimer
  ERBB4s80:MyrG-p-Y419-SRC = complex of E4ICD, phospho-MyrG-p-Y419-SRC
  phospho-MyrG-p-Y419-SRC: with N-myristoylglycine at 2, O4'-phospho-L-tyrosine at 419
PMID: 23230144, 11679632
Followed by: step 3

Step 3: ERBB4s80 forms a complex with estrogen receptor ESR1
Reaction: ERBB4s80 + ESR1 dimer:ESTG → ERBB4s80:ESR1:estrogen
Takes place in: nucleoplasm
Where:
  ESR1 dimer:ESTG = complex of ESR1 homodimer, 2 ESTG
  ESR1 homodimer = complex of 2 ESR1
  ESTG = estrogen
  ERBB4s80:ESR1:estrogen = complex of ERBB4s80, ESR1 dimer:ESTG
PMID: 16912174
Follows, from another pathway: ESR dimerizes

Step 4: ERBB4s80 binds YAP1
Reaction: YAP1 + E4ICD → ERBB4s80:YAP1
Takes place in: cytosol
Where:
  ERBB4s80:YAP1 = complex of YAP1, E4ICD
PMID: 12807903, 15023535, 19047365
Followed by: step 5

Step 5: Translocation of ERBB4s80:YAP1 complex to the nucleus
Reaction: ERBB4s80:YAP1 [cytosol] → ERBB4s80:YAP1 [nucleoplasm]
PMID: 12807903, 16061658, 15023535

Step 6: ERBB4s80 binds STAT5A
Reaction: E4ICD + p-Y694-STAT5A homodimer → ERBB4s80:p-Y694-STAT5A
Takes place in: cytosol
Where:
  p-Y694-STAT5A homodimer = complex of 2 phospho-STAT5A
  phospho-STAT5A: with O4'-phospho-L-tyrosine at 694
  ERBB4s80:p-Y694-STAT5A = complex of E4ICD, p-Y694-STAT5A homodimer
PMID: 15534001, 18653779
Followed by: step 7

Step 7: ERBB4s80:STAT5A complex translocates to the nucleus
Reaction: ERBB4s80:p-Y694-STAT5A [cytosol] → ERBB4s80:p-Y694-STAT5A [nucleoplasm]
PMID: 15534001, 18653779

Step 8: Translocation of cytosolic ERBB4s80 to mitochondrial matrix
Reaction: E4ICD [cytosol] → E4ICD [mitochondrial matrix]
PMID: 16778220

Step 9: WWOX binds ERBB4s80
Reaction: E4ICD + WWOX → ERBB4s80:WWOX
Takes place in: cytosol
Where:
  ERBB4s80:WWOX = complex of E4ICD, WWOX
PMID: 24308844, 16061658, 19047365

Participating genes (12): APH1A, APH1B, ERBB4, ESR1, NCSTN, PSEN1, PSEN2, PSENEN, SRC, STAT5A, WWOX, YAP1

Name of the pathway: Nuclear signaling by ERBB4
Reactome R-BTA-1251985

Part of: Signaling by ERBB4

PMID: 15534001, 12807903, 16061658, 17018285, 12869563, 15023535, 23230144, 10744726, 18653779, 16778220, 11679632, 16912174